One subsystem of ecMitoYeast_batch (mitoYeast-GEM), a genome-scale metabolic model of Saccharomyces cerevisiae S288C: 62 reactions and 13 genes.

1. L-aspartate transport
   H+ [vacuole] + L-asparagine [vacuole] → H+ [cytoplasm] + L-asparagine [cytoplasm]
   Genes: AVT3 [YKL146W] or AVT4 [YNL101W]

2. L-glutamine transport
   H+ [vacuole] + L-glutamine [vacuole] → H+ [cytoplasm] + L-glutamine [cytoplasm]
   Genes: AVT3 [YKL146W] or AVT4 [YNL101W]

3. 4PP-IP5 pyrophosphorylation to 4,5-PP2-IP4 (No1)
   4-diphospho-1D-myo-inositol pentakisphosphate + ATP + 2 H+ + 0.0092593 holo_prot_Q12494 → 4,5-bis(diphospho)-1D-myo-inositol tetrakisphosphate + ADP + H2O  (cytoplasm)
   Genes: KCS1 [YDR017C]

4. 5-diphosphoinositol-1,2,3,4,6-pentakisphosphate synthase (No1)
   ATP + H+ + myo-inositol hexakisphosphate + 0.0092593 holo_prot_Q12494 → 5-diphospho-1D-myo-inositol pentakisphosphate + ADP  (cytoplasm)
   Genes: KCS1 [YDR017C]

5. 6PP-IP5 pyrophosphorylation to 5,6-PP2-IP4 (No1)
   6-diphospho-1D-myo-inositol pentakisphosphate + ATP + 2 H+ + 0.0092593 holo_prot_Q12494 → 5,6-bis(diphospho)-1D-myo-inositol tetrakisphosphate + ADP + H2O  (cytoplasm)
   Genes: KCS1 [YDR017C]

6. diphosphoinositol-1,3,4,6-tetrakisphosphate synthase (No1)
   ATP + 5 H+ + myo-inositol 1,3,4,5,6-pentakisphosphate + 2 phosphate + 0.0092593 holo_prot_Q12494 → 5,6-bis(diphospho)-1D-myo-inositol tetrakisphosphate + ADP + 2 H2O  (cytoplasm)
   Genes: KCS1 [YDR017C]

7. inositol-1,4,5-triphosphate 6-kinase, nucleus (No1)
   1D-myo-inositol 1,4,5-trisphosphate [nucleus] + ATP [nucleus] + H+ [nucleus] + 2.3125e-05 holo_prot_P07250 [cytoplasm] → 1D-myo-inositol 1,4,5,6-tetrakisphosphate [nucleus] + ADP [nucleus]
   Genes: ARG82 [YDR173C]

8. inositol-1,4,5,6- tetrakisphosphate 3-kinase, nucleus (No1)
   1D-myo-inositol 1,4,5,6-tetrakisphosphate [nucleus] + ATP [nucleus] + H+ [nucleus] + 2.3125e-05 holo_prot_P07250 [cytoplasm] → ADP [nucleus] + myo-inositol 1,3,4,5,6-pentakisphosphate [nucleus]
   Genes: ARG82 [YDR173C]

9. inositol-1,4,5-trisphosphate 3-kinase, nucleus (No1)
   1D-myo-inositol 1,4,5-trisphosphate [nucleus] + ATP [nucleus] + H+ [nucleus] + 2.3125e-05 holo_prot_P07250 [cytoplasm] → 1D-myo-inositol 1,3,4,5-tetrakisphosphate [nucleus] + ADP [nucleus]
   Genes: ARG82 [YDR173C]

10. inositol-1,3,4,5-triphosphate 6-kinase, nucleus (No1)
   1D-myo-inositol 1,3,4,5-tetrakisphosphate [nucleus] + ATP [nucleus] + H+ [nucleus] + 2.3125e-05 holo_prot_P07250 [cytoplasm] → ADP [nucleus] + myo-inositol 1,3,4,5,6-pentakisphosphate [nucleus]
   Genes: ARG82 [YDR173C]

11. serine palmitotransferase (arm)
   L-serine + palmitoyl-CoA → pmet_r_0993  (endoplasmic reticulum)
   Genes: (TSC3 [YBR058C-A] and LCB2 [YDR062W] and LCB1 [YMR296C]) or (LCB2 [YDR062W] and LCB1 [YMR296C])

12. serine palmitotransferase (No1)
   0.00018038 holo_prot_P25045 [cytoplasm] + 0.00018038 holo_prot_P40970 [cytoplasm] + 0.00018038 holo_prot_Q3E790 [cytoplasm] + pmet_r_0993 [endoplasmic reticulum] → 3-ketosphinganine [endoplasmic reticulum] + CO2 [endoplasmic reticulum] + CoA [endoplasmic reticulum]
   Genes: TSC3 [YBR058C-A] and LCB2 [YDR062W] and LCB1 [YMR296C]

13. serine palmitotransferase (No2)
   0.00018038 holo_prot_P25045 [cytoplasm] + 0.00018038 holo_prot_P40970 [cytoplasm] + pmet_r_0993 [endoplasmic reticulum] → 3-ketosphinganine [endoplasmic reticulum] + CO2 [endoplasmic reticulum] + CoA [endoplasmic reticulum]
   Genes: LCB2 [YDR062W] and LCB1 [YMR296C]

14. phosphatidylinositol 3-kinase (1-16:0, 2-16:1), vacuolar membrane (No1)
   1-phosphatidyl-1D-myo-inositol (1-16:0, 2-16:1) [vacuolar membrane] + ATP [vacuolar membrane] + 1.7361 holo_prot_P22219 [cytoplasm] + 1.7361 holo_prot_P22543 [cytoplasm] → H+ [vacuolar membrane] + ADP [vacuolar membrane] + 1-phosphatidyl-1D-myo-inositol 3-phosphate (1-16:0, 2-16:1) [vacuolar membrane]
   Genes: VPS15 [YBR097W] and VPS34 [YLR240W]

15. phosphatidylinositol 3-kinase (1-16:1, 2-16:1), vacuolar membrane (No1)
   ATP [vacuolar membrane] + 1-phosphatidyl-1D-myo-inositol (1-16:1, 2-16:1) [vacuolar membrane] + 1.7361 holo_prot_P22219 [cytoplasm] + 1.7361 holo_prot_P22543 [cytoplasm] → H+ [vacuolar membrane] + ADP [vacuolar membrane] + 1-phosphatidyl-1D-myo-inositol 3-phosphate (1-16:1, 2-16:1) [vacuolar membrane]
   Genes: VPS15 [YBR097W] and VPS34 [YLR240W]

16. phosphatidylinositol 3-kinase (1-18:0, 2-16:1), vacuolar membrane (No1)
   ATP [vacuolar membrane] + 1-phosphatidyl-1D-myo-inositol (1-18:0, 2-16:1) [vacuolar membrane] + 1.7361 holo_prot_P22219 [cytoplasm] + 1.7361 holo_prot_P22543 [cytoplasm] → H+ [vacuolar membrane] + ADP [vacuolar membrane] + 1-phosphatidyl-1D-myo-inositol 3-phosphate (1-18:0, 2-16:1) [vacuolar membrane]
   Genes: VPS15 [YBR097W] and VPS34 [YLR240W]

17. phosphatidylinositol 3-kinase (1-18:1, 2-16:1), vacuolar membrane (No1)
   ATP [vacuolar membrane] + 1-phosphatidyl-1D-myo-inositol (1-18:1, 2-16:1) [vacuolar membrane] + 1.7361 holo_prot_P22219 [cytoplasm] + 1.7361 holo_prot_P22543 [cytoplasm] → H+ [vacuolar membrane] + ADP [vacuolar membrane] + 1-phosphatidyl-1D-myo-inositol 3-phosphate (1-18:1, 2-16:1) [vacuolar membrane]
   Genes: VPS15 [YBR097W] and VPS34 [YLR240W]

18. phosphatidylinositol 3-kinase (1-16:0, 2-18:1), vacuolar membrane (No1)
   ATP [vacuolar membrane] + 1-phosphatidyl-1D-myo-inositol (1-16:0, 2-18:1) [vacuolar membrane] + 1.7361 holo_prot_P22219 [cytoplasm] + 1.7361 holo_prot_P22543 [cytoplasm] → H+ [vacuolar membrane] + ADP [vacuolar membrane] + 1-phosphatidyl-1D-myo-inositol 3-phosphate (1-16:0, 2-18:1) [vacuolar membrane]
   Genes: VPS15 [YBR097W] and VPS34 [YLR240W]

19. phosphatidylinositol 3-kinase (1-16:1, 2-18:1), vacuolar membrane (No1)
   ATP [vacuolar membrane] + 1-phosphatidyl-1D-myo-inositol (1-16:1, 2-18:1) [vacuolar membrane] + 1.7361 holo_prot_P22219 [cytoplasm] + 1.7361 holo_prot_P22543 [cytoplasm] → H+ [vacuolar membrane] + ADP [vacuolar membrane] + 1-phosphatidyl-1D-myo-inositol 3-phosphate (1-16:1, 2-18:1) [vacuolar membrane]
   Genes: VPS15 [YBR097W] and VPS34 [YLR240W]

20. phosphatidylinositol 3-kinase (1-18:0, 2-18:1), vacuolar membrane (No1)
   ATP [vacuolar membrane] + 1-phosphatidyl-1D-myo-inositol (1-18:0, 2-18:1) [vacuolar membrane] + 1.7361 holo_prot_P22219 [cytoplasm] + 1.7361 holo_prot_P22543 [cytoplasm] → H+ [vacuolar membrane] + ADP [vacuolar membrane] + 1-phosphatidyl-1D-myo-inositol 3-phosphate (1-18:0, 2-18:1) [vacuolar membrane]
   Genes: VPS15 [YBR097W] and VPS34 [YLR240W]

21. phosphatidylinositol 3-kinase (1-18:1, 2-18:1), vacuolar membrane (No1)
   ATP [vacuolar membrane] + 1-phosphatidyl-1D-myo-inositol (1-18:1, 2-18:1) [vacuolar membrane] + 1.7361 holo_prot_P22219 [cytoplasm] + 1.7361 holo_prot_P22543 [cytoplasm] → H+ [vacuolar membrane] + ADP [vacuolar membrane] + 1-phosphatidyl-1D-myo-inositol 3-phosphate (1-18:1, 2-18:1) [vacuolar membrane]
   Genes: VPS15 [YBR097W] and VPS34 [YLR240W]

22. PI 3-P phosphatase (1-16:0, 2-16:1), cytoplasm (arm)
   H2O + 1-phosphatidyl-1D-myo-inositol 3-phosphate (1-16:0, 2-16:1) → pmet_r_3120  (cytoplasm)
   Genes: YMR1 [YJR110W] or INP52 [YNL106C] or INP53 [YOR109W]

23. PI 3-P phosphatase (1-16:0, 2-16:1), cytoplasm (No1)
   3.3347e-07 holo_prot_P47147 + pmet_r_3120 → phosphate + 1-phosphatidyl-1D-myo-inositol (1-16:0, 2-16:1)  (cytoplasm)
   Genes: YMR1 [YJR110W]

24. PI 3-P phosphatase (1-16:0, 2-16:1), cytoplasm (No2)
   2.5253e-05 holo_prot_P50942 + pmet_r_3120 → phosphate + 1-phosphatidyl-1D-myo-inositol (1-16:0, 2-16:1)  (cytoplasm)
   Genes: INP52 [YNL106C]

25. PI 3-P phosphatase (1-16:0, 2-16:1), cytoplasm (No3)
   2.5253e-05 holo_prot_Q12271 + pmet_r_3120 → phosphate + 1-phosphatidyl-1D-myo-inositol (1-16:0, 2-16:1)  (cytoplasm)
   Genes: INP53 [YOR109W]

26. PI 3-P phosphatase (1-16:1, 2-16:1), cytoplasm (arm)
   H2O + 1-phosphatidyl-1D-myo-inositol 3-phosphate (1-16:1, 2-16:1) → pmet_r_3121  (cytoplasm)
   Genes: YMR1 [YJR110W] or INP52 [YNL106C] or INP53 [YOR109W]

27. PI 3-P phosphatase (1-16:1, 2-16:1), cytoplasm (No1)
   3.3347e-07 holo_prot_P47147 + pmet_r_3121 → phosphate + 1-phosphatidyl-1D-myo-inositol (1-16:1, 2-16:1)  (cytoplasm)
   Genes: YMR1 [YJR110W]

28. PI 3-P phosphatase (1-16:1, 2-16:1), cytoplasm (No2)
   2.5253e-05 holo_prot_P50942 + pmet_r_3121 → phosphate + 1-phosphatidyl-1D-myo-inositol (1-16:1, 2-16:1)  (cytoplasm)
   Genes: INP52 [YNL106C]

29. PI 3-P phosphatase (1-16:1, 2-16:1), cytoplasm (No3)
   2.5253e-05 holo_prot_Q12271 + pmet_r_3121 → phosphate + 1-phosphatidyl-1D-myo-inositol (1-16:1, 2-16:1)  (cytoplasm)
   Genes: INP53 [YOR109W]

30. PI 3-P phosphatase (1-18:0, 2-16:1), cytoplasm (arm)
   H2O + 1-phosphatidyl-1D-myo-inositol 3-phosphate (1-18:0, 2-16:1) → pmet_r_3122  (cytoplasm)
   Genes: YMR1 [YJR110W] or INP52 [YNL106C] or INP53 [YOR109W]

31. PI 3-P phosphatase (1-18:0, 2-16:1), cytoplasm (No1)
   3.3347e-07 holo_prot_P47147 + pmet_r_3122 → phosphate + 1-phosphatidyl-1D-myo-inositol (1-18:0, 2-16:1)  (cytoplasm)
   Genes: YMR1 [YJR110W]

32. PI 3-P phosphatase (1-18:0, 2-16:1), cytoplasm (No2)
   2.5253e-05 holo_prot_P50942 + pmet_r_3122 → phosphate + 1-phosphatidyl-1D-myo-inositol (1-18:0, 2-16:1)  (cytoplasm)
   Genes: INP52 [YNL106C]

33. PI 3-P phosphatase (1-18:0, 2-16:1), cytoplasm (No3)
   2.5253e-05 holo_prot_Q12271 + pmet_r_3122 → phosphate + 1-phosphatidyl-1D-myo-inositol (1-18:0, 2-16:1)  (cytoplasm)
   Genes: INP53 [YOR109W]

34. PI 3-P phosphatase (1-18:1, 2-16:1), cytoplasm (arm)
   H2O + 1-phosphatidyl-1D-myo-inositol 3-phosphate (1-18:1, 2-16:1) → pmet_r_3123  (cytoplasm)
   Genes: YMR1 [YJR110W] or INP52 [YNL106C] or INP53 [YOR109W]

35. PI 3-P phosphatase (1-18:1, 2-16:1), cytoplasm (No1)
   3.3347e-07 holo_prot_P47147 + pmet_r_3123 → phosphate + 1-phosphatidyl-1D-myo-inositol (1-18:1, 2-16:1)  (cytoplasm)
   Genes: YMR1 [YJR110W]

36. PI 3-P phosphatase (1-18:1, 2-16:1), cytoplasm (No2)
   2.5253e-05 holo_prot_P50942 + pmet_r_3123 → phosphate + 1-phosphatidyl-1D-myo-inositol (1-18:1, 2-16:1)  (cytoplasm)
   Genes: INP52 [YNL106C]

37. PI 3-P phosphatase (1-18:1, 2-16:1), cytoplasm (No3)
   2.5253e-05 holo_prot_Q12271 + pmet_r_3123 → phosphate + 1-phosphatidyl-1D-myo-inositol (1-18:1, 2-16:1)  (cytoplasm)
   Genes: INP53 [YOR109W]

38. PI 3-P phosphatase (1-16:0, 2-18:1), cytoplasm (arm)
   H2O + 1-phosphatidyl-1D-myo-inositol 3-phosphate (1-16:0, 2-18:1) → pmet_r_3124  (cytoplasm)
   Genes: YMR1 [YJR110W] or INP52 [YNL106C] or INP53 [YOR109W]

39. PI 3-P phosphatase (1-16:0, 2-18:1), cytoplasm (No1)
   3.3347e-07 holo_prot_P47147 + pmet_r_3124 → phosphate + 1-phosphatidyl-1D-myo-inositol (1-16:0, 2-18:1)  (cytoplasm)
   Genes: YMR1 [YJR110W]

40. PI 3-P phosphatase (1-16:0, 2-18:1), cytoplasm (No2)
   2.5253e-05 holo_prot_P50942 + pmet_r_3124 → phosphate + 1-phosphatidyl-1D-myo-inositol (1-16:0, 2-18:1)  (cytoplasm)
   Genes: INP52 [YNL106C]

41. PI 3-P phosphatase (1-16:0, 2-18:1), cytoplasm (No3)
   2.5253e-05 holo_prot_Q12271 + pmet_r_3124 → phosphate + 1-phosphatidyl-1D-myo-inositol (1-16:0, 2-18:1)  (cytoplasm)
   Genes: INP53 [YOR109W]

42. PI 3-P phosphatase (1-16:1, 2-18:1), cytoplasm (arm)
   H2O + 1-phosphatidyl-1D-myo-inositol 3-phosphate (1-16:1, 2-18:1) → pmet_r_3125  (cytoplasm)
   Genes: YMR1 [YJR110W] or INP52 [YNL106C] or INP53 [YOR109W]

43. PI 3-P phosphatase (1-16:1, 2-18:1), cytoplasm (No1)
   3.3347e-07 holo_prot_P47147 + pmet_r_3125 → phosphate + 1-phosphatidyl-1D-myo-inositol (1-16:1, 2-18:1)  (cytoplasm)
   Genes: YMR1 [YJR110W]

44. PI 3-P phosphatase (1-16:1, 2-18:1), cytoplasm (No2)
   2.5253e-05 holo_prot_P50942 + pmet_r_3125 → phosphate + 1-phosphatidyl-1D-myo-inositol (1-16:1, 2-18:1)  (cytoplasm)
   Genes: INP52 [YNL106C]

45. PI 3-P phosphatase (1-16:1, 2-18:1), cytoplasm (No3)
   2.5253e-05 holo_prot_Q12271 + pmet_r_3125 → phosphate + 1-phosphatidyl-1D-myo-inositol (1-16:1, 2-18:1)  (cytoplasm)
   Genes: INP53 [YOR109W]

46. PI 3-P phosphatase (1-18:0, 2-18:1), cytoplasm (arm)
   H2O + 1-phosphatidyl-1D-myo-inositol 3-phosphate (1-18:0, 2-18:1) → pmet_r_3126  (cytoplasm)
   Genes: YMR1 [YJR110W] or INP52 [YNL106C] or INP53 [YOR109W]

47. PI 3-P phosphatase (1-18:0, 2-18:1), cytoplasm (No1)
   3.3347e-07 holo_prot_P47147 + pmet_r_3126 → phosphate + 1-phosphatidyl-1D-myo-inositol (1-18:0, 2-18:1)  (cytoplasm)
   Genes: YMR1 [YJR110W]

48. PI 3-P phosphatase (1-18:0, 2-18:1), cytoplasm (No2)
   2.5253e-05 holo_prot_P50942 + pmet_r_3126 → phosphate + 1-phosphatidyl-1D-myo-inositol (1-18:0, 2-18:1)  (cytoplasm)
   Genes: INP52 [YNL106C]

49. PI 3-P phosphatase (1-18:0, 2-18:1), cytoplasm (No3)
   2.5253e-05 holo_prot_Q12271 + pmet_r_3126 → phosphate + 1-phosphatidyl-1D-myo-inositol (1-18:0, 2-18:1)  (cytoplasm)
   Genes: INP53 [YOR109W]

50. PI 3-P phosphatase (1-18:1, 2-18:1), cytoplasm (arm)
   H2O + 1-phosphatidyl-1D-myo-inositol 3-phosphate (1-18:1, 2-18:1) → pmet_r_3127  (cytoplasm)
   Genes: YMR1 [YJR110W] or INP52 [YNL106C] or INP53 [YOR109W]

51. PI 3-P phosphatase (1-18:1, 2-18:1), cytoplasm (No1)
   3.3347e-07 holo_prot_P47147 + pmet_r_3127 → phosphate + 1-phosphatidyl-1D-myo-inositol (1-18:1, 2-18:1)  (cytoplasm)
   Genes: YMR1 [YJR110W]

52. PI 3-P phosphatase (1-18:1, 2-18:1), cytoplasm (No2)
   2.5253e-05 holo_prot_P50942 + pmet_r_3127 → phosphate + 1-phosphatidyl-1D-myo-inositol (1-18:1, 2-18:1)  (cytoplasm)
   Genes: INP52 [YNL106C]

53. PI 3-P phosphatase (1-18:1, 2-18:1), cytoplasm (No3)
   2.5253e-05 holo_prot_Q12271 + pmet_r_3127 → phosphate + 1-phosphatidyl-1D-myo-inositol (1-18:1, 2-18:1)  (cytoplasm)
   Genes: INP53 [YOR109W]

54. L-isoleucine transport
   L-isoleucine [vacuole] → L-isoleucine [cytoplasm]
   Genes: ATG22 [YCL038C]

55. L-isoleucine transport (reversible)
   L-isoleucine [cytoplasm] → L-isoleucine [vacuole]
   Genes: ATG22 [YCL038C]

56. L-isoleucine transport
   H+ [vacuole] + L-isoleucine [vacuole] → H+ [cytoplasm] + L-isoleucine [cytoplasm]
   Genes: AVT3 [YKL146W] or AVT4 [YNL101W]

57. L-leucine transport, vacuoluar
   L-leucine [vacuole] → L-leucine [cytoplasm]
   Genes: ATG22 [YCL038C]

58. L-leucine transport, vacuoluar (reversible)
   L-leucine [cytoplasm] → L-leucine [vacuole]
   Genes: ATG22 [YCL038C]

59. L-leucine transport, vacuoluar
   H+ [vacuole] + L-leucine [vacuole] → H+ [cytoplasm] + L-leucine [cytoplasm]
   Genes: AVT3 [YKL146W] or AVT4 [YNL101W]

60. L-tyrosine transport
   L-tyrosine [vacuole] → L-tyrosine [cytoplasm]
   Genes: ATG22 [YCL038C]

61. L-tyrosine transport (reversible)
   L-tyrosine [cytoplasm] → L-tyrosine [vacuole]
   Genes: ATG22 [YCL038C]

62. L-tyrosine transport
   H+ [vacuole] + L-tyrosine [vacuole] → H+ [cytoplasm] + L-tyrosine [cytoplasm]
   Genes: AVT3 [YKL146W] or AVT4 [YNL101W]

Subsystem: Autophagy - yeast